A KEGG organism pathway
Organism: Enoplosus armatus (old wife) (Eukaryotes > Animals > Fishes > other Teleostei)
Derived from the reference map by orthology, which does not show that the pathway is active here.
Only part of this genome's gene assignments is listed here.

Interactions and regulation (reference wiring, genes placed by orthology):
- egfra/139304162 [EGFR] activates shc1.
- shc1 activates sos2/139292327 [SOS].
- sos2/139292327 [SOS] activates kras/139300551 [KRAS].
- kras/139300551 [KRAS] activates braf.
- braf phosphorylates map2k1.
- map2k1 phosphorylates mapk1/mapk3.
- mapk1/mapk3 inhibits cicb/cica, tle3a group (tle3a, tle2b, tle2a, tle3b, 139284521 [GRO], 139284572 [GRO]) and etv7/etv6 by phosphorylation.
- mapk1/mapk3 phosphorylates ets1.
- ets1 induces expression of prox3/prox1a/139302429 [PROX1].
- tle3a group represses expression of nr2e1.
- cicb/cica represses expression of nr2e1.
- etv7/etv6 represses expression of prox3/prox1a/139302429 [PROX1].
- rasa1a inhibits kras/139300551 [KRAS].
- ptpn11b/ptpn11a activates grb2b.
- grb2b activates sos2/139292327 [SOS].
- spry2 inhibits grb2b.
- spry2 activates rasa3.
- rasa3 inhibits kras/139300551 [KRAS].
- ppp2cab/139283639 [PPP2C]/139291317 [PPP2C] dephosphorylates ksr2 and braf.
- cnksr2a/139291065 [CNKSR2]/139294996 [CNKSR2] activates braf.
- cnksr2a/139291065 [CNKSR2]/139294996 [CNKSR2] binds samd10b group (samd10b, samd10a, samd12, 139302354 [SAMD10_12]).
- ipo7 activates mapk1/mapk3.
- xpo1a/xpo1b inhibits etv7/etv6.
- siah1 binds tbl1xr1a/tbl1x/tbl1xr1b.
- siah1 activates ube2d4 group (ube2d4, ube2d2, ube2d1b, 139291613 [UBE2D], 139293890 [UBE2D], 139298147 [UBE2D]).
- frk phosphorylates dok2.
- src/139282827 [SRC] phosphorylates dok2.
- tec phosphorylates dok2.
- rreb1a inhibits jun/june/139296508 [JUN].
- jun/june/139296508 [JUN] induces expression of bmp4, pfn2b/pfn1/139296686 [PFN] and dusp10.
- dusp10 inhibits mapk9 group (mapk9, mapk8a, mapk10, mapk8b) by dephosphorylation.
- mapk9 group phosphorylates jun/june/139296508 [JUN].
- mapk9 group inhibits etv7/etv6 by phosphorylation.
- etv7/etv6 represses expression of bmp4, pfn2b/pfn1/139296686 [PFN] and dusp10.
- rac1b/rac1a activates map3k9.
- map3k9 phosphorylates map2k7.
- map2k7 phosphorylates mapk9 group.
- ppm1ba/ppm1bb inhibits map3k9 and map3k7/139298179 [MAP3K7] by dephosphorylation.
- map3k7/139298179 [MAP3K7] phosphorylates map2k7 and map2k4a/map2k4b.
- map2k4a/map2k4b phosphorylates mapk9 group.
- strn4 group (strn4, strn3, strn, 139294053 [STRN1_3_4]) binds mapk9 group, map2k7 and jun/june/139296508 [JUN].
- cyld group (cyld, cyld2, cyldl, cyld3) activates traf6.
- traf6 binds map3k7/139298179 [MAP3K7].
- tab2 binds traf6 and map3k7/139298179 [MAP3K7].
- bmp4 activates bmpr1ba/bmpr1bb.
- bmpr1ba/bmpr1bb acts indirectly on mapk14b group (mapk14b, mapk12a, mapk14a, mapk13, mapk12b, mapk11, 139288610 [P38]).
- mapk14b group phosphorylates atf2 and mef2aa.
- mapk14b group indirectly induces expression of tbx2b/139295353 [TBX2].
- atf2 induces expression of duox.
- mef2aa induces expression of sod2.

Genes:
- ets1 (139285349): C-ets-1 [K02678]
- 139292327: son of sevenless [K03099]
- sos2 (139297450): son of sevenless [K03099]
- traf6 (139282946): TNF receptor-associated factor 6 [K03175; EC 2.3.2.27]
- etv7 (139289118): ETS translocation variant 6/7 [K03211]
- etv6 (139304961): ETS translocation variant 6/7 [K03211]
- rasa1a (139283652): Ras GTPase-activating protein 1 [K04352]
- egfra (139296612): epidermal growth factor receptor [K04361; EC 2.7.10.1]
- 139304162: epidermal growth factor receptor [K04361; EC 2.7.10.1]
- grb2b (139300198): growth factor receptor-bound protein 2 [K04364]
- braf (139305339): B-Raf proto-oncogene serine/threonine-protein kinase [K04365; EC 2.7.11.1]
- map2k1 (139286398): mitogen-activated protein kinase kinase 1 [K04368; EC 2.7.12.2]
- mapk1 (139284500): mitogen-activated protein kinase 1/3 [K04371; EC 2.7.11.24]
- mapk3 (139300817): mitogen-activated protein kinase 1/3 [K04371; EC 2.7.11.24]
- 139283639: serine/threonine-protein phosphatase 2A catalytic subunit [K04382; EC 3.1.3.16]
- 139291317: serine/threonine-protein phosphatase 2A catalytic subunit [K04382; EC 3.1.3.16]
- ppp2cab (139295768): serine/threonine-protein phosphatase 2A catalytic subunit [K04382; EC 3.1.3.16]
- rac1b (139300234): Ras-related C3 botulinum toxin substrate 1 [K04392]
- rac1a (139303337): Ras-related C3 botulinum toxin substrate 1 [K04392]
- tab2 (139302271): TAK1-binding protein 2 [K04404]
- map3k9 (139297550): mitogen-activated protein kinase kinase kinase 9 [K04417; EC 2.7.11.25]
- 139289655: mitogen-activated protein kinase kinase kinase 5 [K04426; EC 2.7.11.25]
- map3k5 (139301868): mitogen-activated protein kinase kinase kinase 5 [K04426; EC 2.7.11.25]
- 139298179: mitogen-activated protein kinase kinase kinase 7 [K04427; EC 2.7.11.25]
- map3k7 (139302669): mitogen-activated protein kinase kinase kinase 7 [K04427; EC 2.7.11.25]
- map3k4 (139293983): mitogen-activated protein kinase kinase kinase 4 [K04428; EC 2.7.11.25]
- map2k4a (139300816): mitogen-activated protein kinase kinase 4 [K04430; EC 2.7.12.2]
- map2k4b (139302908): mitogen-activated protein kinase kinase 4 [K04430; EC 2.7.12.2]
- map2k7 (139294678): mitogen-activated protein kinase kinase 7 [K04431; EC 2.7.12.2]
- mapk9 (139291064): mitogen-activated protein kinase 8/9/10 (c-Jun N-terminal kinase) [K04440; EC 2.7.11.24]
- mapk8a (139294113): mitogen-activated protein kinase 8/9/10 (c-Jun N-terminal kinase) [K04440; EC 2.7.11.24]
- mapk10 (139301007): mitogen-activated protein kinase 8/9/10 (c-Jun N-terminal kinase) [K04440; EC 2.7.11.24]
- mapk8b (139303017): mitogen-activated protein kinase 8/9/10 (c-Jun N-terminal kinase) [K04440; EC 2.7.11.24]
- mapk14b (139282793): p38 MAP kinase [K04441; EC 2.7.11.24]
- mapk12a (139287062): p38 MAP kinase [K04441; EC 2.7.11.24]
- 139288610: p38 MAP kinase [K04441; EC 2.7.11.24]
- mapk14a (139288858): p38 MAP kinase [K04441; EC 2.7.11.24]
- mapk13 (139289009): p38 MAP kinase [K04441; EC 2.7.11.24]
- mapk12b (139304797): p38 MAP kinase [K04441; EC 2.7.11.24]
- mapk11 (139304798): p38 MAP kinase [K04441; EC 2.7.11.24]
- jun (139287501): transcription factor AP-1 [K04448]
- 139296508: transcription factor AP-1 [K04448]
- june (139301488): transcription factor AP-1 [K04448]
- atf2 (139292317): cyclic AMP-dependent transcription factor ATF-2 [K04450]
- ppm1ba (139293969): protein phosphatase 1B [K04461; EC 3.1.3.16]
- ppm1bb (139303134): protein phosphatase 1B [K04461; EC 3.1.3.16]
- 139284521: groucho [K04497]
- 139284572: groucho [K04497]
- tle3a (139286996): groucho [K04497]
- tle2b (139287779): groucho [K04497]
- tle2a (139287872): groucho [K04497]
- tle3b (139294765): groucho [K04497]
- siah1 (139286827): E3 ubiquitin-protein ligase SIAH1 [K04506; EC 2.3.2.27]
- tbl1xr1a (139287464): transducin (beta)-like 1 [K04508]
- tbl1x (139292125): transducin (beta)-like 1 [K04508]
- tbl1xr1b (139296651): transducin (beta)-like 1 [K04508]
- sod2 (139301885): superoxide dismutase, Fe-Mn family [K04564; EC 1.15.1.1]
- bmp4 (139297402): bone morphogenetic protein 4 [K04662]
- 139282827: tyrosine-protein kinase Src [K05704; EC 2.7.10.2]
- src (139289288): tyrosine-protein kinase Src [K05704; EC 2.7.10.2]
- pfn2b (139288048): profilin [K05759]
- 139296686: profilin [K05759]
- pfn1 (139306001): profilin [K05759]
- shc1 (139289962): SHC-transforming protein 1 [K06279]
- ube2d4 (139283651): ubiquitin-conjugating enzyme E2 D [K06689; EC 2.3.2.23]
- ube2d2 (139290948): ubiquitin-conjugating enzyme E2 D [K06689; EC 2.3.2.23]
- 139291613: ubiquitin-conjugating enzyme E2 D [K06689; EC 2.3.2.23]
- 139293890: ubiquitin-conjugating enzyme E2 D [K06689; EC 2.3.2.23]
- 139298147: ubiquitin-conjugating enzyme E2 D [K06689; EC 2.3.2.23]
- ube2d1b (139302899): ubiquitin-conjugating enzyme E2 D [K06689; EC 2.3.2.23]
- ptpn11b (139288745): tyrosine-protein phosphatase non-receptor type 11 [K07293; EC 3.1.3.48]
- ptpn11a (139300933): tyrosine-protein phosphatase non-receptor type 11 [K07293; EC 3.1.3.48]
- tec (139306126): tyrosine-protein kinase Tec [K07364; EC 2.7.10.2]
- kras (139287090): GTPase KRas [K07827]
- 139300551: GTPase KRas [K07827]
- nr2e1 (139302268): nuclear receptor subfamily 2 group E member 1 [K08545]
- cyld (139281746): ubiquitin carboxyl-terminal hydrolase CYLD [K08601; EC 3.4.19.12]
- cyld2 (139283364): ubiquitin carboxyl-terminal hydrolase CYLD [K08601; EC 3.4.19.12]
- cyldl (139287483): ubiquitin carboxyl-terminal hydrolase CYLD [K08601; EC 3.4.19.12]
- cyld3 (139305657): ubiquitin carboxyl-terminal hydrolase CYLD [K08601; EC 3.4.19.12]
- frk (139302726): fyn-related kinase [K08892; EC 2.7.10.2]
- mef2aa (139286013): MADS-box transcription enhancer factor 2A [K09260]
- tbx2b (139284990): T-box protein 2 [K10176]
- 139295353: T-box protein 2 [K10176]
- rasa3 (139303180): Ras GTPase-activating protein 3 [K12380]
- duox (139286716): dual oxidase [K13411; EC 1.6.3.1, 1.11.1.-]
- bmpr1ba (139283943): bone morphogenetic protein receptor type-1B [K13578; EC 2.7.11.30]
- bmpr1bb (139301045): bone morphogenetic protein receptor type-1B [K13578; EC 2.7.11.30]
- xpo1a (139293743): exportin-1 [K14290]
- xpo1b (139293901): exportin-1 [K14290]
- spry2 (139306760): protein sprouty homolog 2 [K17383]
- 139291065: connector enhancer of kinase suppressor of Ras 2 [K17536]
- 139294996: connector enhancer of kinase suppressor of Ras 2 [K17536]
- cnksr2a (139304128): connector enhancer of kinase suppressor of Ras 2 [K17536]
- strn4 (139285822): striatin 1/3/4 [K17608]
- 139294053: striatin 1/3/4 [K17608]
- strn3 (139297804): striatin 1/3/4 [K17608]
- strn (139299596): striatin 1/3/4 [K17608]
- ksr2 (139284246): kinase suppressor of Ras 2 [K18529; EC 2.7.11.1]
- rreb1a (139304074): ras-responsive element-binding protein 1 [K20210]
- 139302429: prospero homeobox 1 [K20211]
- prox3 (139306233): prospero homeobox 1 [K20211]
- prox1a (139306816): prospero homeobox 1 [K20211]
- dusp10 (139302234): dual specificity protein phosphatase 10 [K20216; EC 3.1.3.16, 3.1.3.48]
- ipo7 (139307621): importin-7 [K20223]
- cicb (139290060): capicua transcriptional repressor [K20225]
- cica (139298665): capicua transcriptional repressor [K20225]
- dok2 (139283714): docking protein 2 [K20234]
- samd10b (139288533): sterile alpha motif domain-containing protein 10/12 [K28209]
- samd10a (139289321): sterile alpha motif domain-containing protein 10/12 [K28209]
- samd12 (139299118): sterile alpha motif domain-containing protein 10/12 [K28209]
- 139302354: sterile alpha motif domain-containing protein 10/12 [K28209]

The pathway described above: MAPK signaling pathway - fly - Enoplosus armatus (old wife)
KEGG pathway earm04013
Class: Environmental Information Processing > Signal transduction
